Peptidyl-diphthamide biosynthesis in Strigamia maritima

Class: Protein modification. Proteins placed by automatic annotation (unreviewed entries).

Member: diphthine--ammonia ligase (EC 6.3.1.14). Genes: SMAR011439 (T1JCC9)
  diphthine-[translation elongation factor 2] + NH4(+) + ATP = diphthamide-[translation elongation factor 2] + AMP + diphosphate + H(+) [RHEA:19753]
Member: 2-(3-amino-3-carboxypropyl)histidine synthase (EC 2.5.1.108). Genes: SMAR002655 (T1INS0)
  L-histidyl-[translation elongation factor 2] + S-adenosyl-L-methionine = 2-[(3S)-amino-3-carboxypropyl]-L-histidyl-[translation elongation factor 2] + S-methyl-5'-thioadenosine + H(+) [RHEA:36783]
Member: diphthine methyl ester synthase (EC 2.1.1.314). Genes: SMAR012475 (T1JF66)
  2-[(3S)-amino-3-carboxypropyl]-L-histidyl-[translation elongation factor 2] + 4 S-adenosyl-L-methionine = diphthine methyl ester-[translation elongation factor 2] + 4 S-adenosyl-L-homocysteine + 3 H(+) [RHEA:42652]
Other members. Genes: SMAR013393 (T1JHR2)
